Organism: Calamus simplicifolius
Source: MapMan bin assignment (PLAZA 5.0)

Genes assigned to this bin (1):
- CALSI_Maker00011091

MapMan bin: Carbohydrate metabolism > nucleotide sugar biosynthesis > UDP-N-acetylglucosamine biosynthesis > de novo biosynthesis > UDP-N-acetylglucosamine pyrophosphorylase
Identifier: 3.13.9.1.4
Parent bin: Carbohydrate metabolism > nucleotide sugar biosynthesis > UDP-N-acetylglucosamine biosynthesis > de novo biosynthesis
